Chromatin organisation > nucleosome remodeling > ISWI chromatin remodeling complexes > ISWI-CRA complex
Oryza alta, MapMan bin assignment (PLAZA 5.0)

Identifier: 12.4.2.3
Parent bin: Chromatin organisation > nucleosome remodeling > ISWI chromatin remodeling complexes
Child terms with annotated genes: Chromatin organisation > nucleosome remodeling > ISWI chromatin remodeling complexes > ISWI-CRA complex > component RINGLET/RLT (4); Chromatin organisation > nucleosome remodeling > ISWI chromatin remodeling complexes > ISWI-CRA complex > component ARID5 (11); Chromatin organisation > nucleosome remodeling > ISWI chromatin remodeling complexes > ISWI-CRA complex > component FHA (6)

Chromatin organisation > nucleosome remodeling > ISWI chromatin remodeling complexes > ISWI-CRA complex > component RINGLET/RLT (4):
- GWHGAZTO004332
- GWHGAZTO036165
- GWHGAZTO056667
- GWHGAZTO085096

Chromatin organisation > nucleosome remodeling > ISWI chromatin remodeling complexes > ISWI-CRA complex > component ARID5 (11):
GWHGAZTO048782 GWHGAZTO048783 GWHGAZTO048787 GWHGAZTO051516 GWHGAZTO095370 GWHGAZTO095372 GWHGAZTO095373 GWHGAZTO095374 GWHGAZTO095377 GWHGAZTO095378 GWHGAZTO097939

Chromatin organisation > nucleosome remodeling > ISWI chromatin remodeling complexes > ISWI-CRA complex > component FHA (6):
GWHGAZTO063924, GWHGAZTO011889, GWHGAZTO096049, GWHGAZTO052192, GWHGAZTO098601, GWHGAZTO049455
